# Photosynthesis > carbon dioxide-bicarbonate interconversion > beta-type carbonic anhydrase

Organism: Chenopodium quinoa
Source: MapMan bin assignment (MapMan store resource 546)

Genes assigned to this bin (6):
- aur62005384-ra
- aur62011132-ra
- aur62012892-ra
- aur62013355-ra
- aur62014046-ra
- aur62027116-ra

Identifier: 1.5.2
Parent bin: Photosynthesis > carbon dioxide-bicarbonate interconversion
